Pathway: Ribosome - Enterobacter huaxiensis
KEGG pathway ehu03010
Organism: Enterobacter huaxiensis (Prokaryotes > Bacteria > Enterobacteria > Enterobacter)
Derived from the reference map by orthology, which does not show that the pathway is active here.
Class: Genetic Information Processing > Translation

Genes:
* D5067_0001090: 16S ribosomal RNA [K01977]
* D5067_0002220: 16S ribosomal RNA [K01977]
* D5067_0005965: 16S ribosomal RNA [K01977]
* D5067_0018660: 16S ribosomal RNA [K01977]
* D5067_0021250: 16S ribosomal RNA [K01977]
* D5067_0022000: 16S ribosomal RNA [K01977]
* D5067_0022635: 16S ribosomal RNA [K01977]
* D5067_0023235: 16S ribosomal RNA [K01977]
* D5067_0001105: 23S ribosomal RNA [K01980]
* D5067_0002230: 23S ribosomal RNA [K01980]
* D5067_0005975: 23S ribosomal RNA [K01980]
* D5067_0018645: 23S ribosomal RNA [K01980]
* D5067_0021240: 23S ribosomal RNA [K01980]
* D5067_0021995: 23S ribosomal RNA [K01980]
* D5067_0022620: 23S ribosomal RNA [K01980]
* D5067_0023225: 23S ribosomal RNA [K01980]
* rrf (D5067_0001110): 5S ribosomal RNA [K01985]
* rrf (D5067_0002235): 5S ribosomal RNA [K01985]
* rrf (D5067_0002245): 5S ribosomal RNA [K01985]
* rrf (D5067_0005980): 5S ribosomal RNA [K01985]
* rrf (D5067_0018640): 5S ribosomal RNA [K01985]
* rrf (D5067_0021235): 5S ribosomal RNA [K01985]
* rrf (D5067_0021990): 5S ribosomal RNA [K01985]
* rrf (D5067_0022615): 5S ribosomal RNA [K01985]
* rrf (D5067_0023220): 5S ribosomal RNA [K01985]
* rpsA (D5067_0015185): 30S ribosomal protein S1 [K02945]
* rpsB (D5067_0018820): 30S ribosomal protein S2 [K02967]
* rpsC (D5067_0002040): 30S ribosomal protein S3 [K02982]
* rpsD (D5067_0002130): 30S ribosomal protein S4 [K02986]
* rpsE (D5067_0002095): 30S ribosomal protein S5 [K02988]
* rpsF (D5067_0020850): 30S ribosomal protein S6 [K02990]
* rpsG (D5067_0001975): 30S ribosomal protein S7 [K02992]
* rpsH (D5067_0002080): 30S ribosomal protein S8 [K02994]
* rpsI (D5067_0002485): 30S ribosomal protein S9 [K02996]
* rpsJ (D5067_0002005): 30S ribosomal protein S10 [K02946]
* rpsK (D5067_0002125): 30S ribosomal protein S11 [K02948]
* rpsL (D5067_0001970): 30S ribosomal protein S12 [K02950]
* rpsM (D5067_0002120): 30S ribosomal protein S13 [K02952]
* rpsN (D5067_0002075): 30S ribosomal protein S14 [K02954]
* rpsO (D5067_0002815): 30S ribosomal protein S15 [K02956]
* rpsP (D5067_0005860): 30S ribosomal protein S16 [K02959]
* rpsQ (D5067_0002055): 30S ribosomal protein S17 [K02961]
* rpsR (D5067_0020840): 30S ribosomal protein S18 [K02963]
* rpsS (D5067_0002030): 30S ribosomal protein S19 [K02965]
* rpsT (D5067_0019555): 30S ribosomal protein S20 [K02968]
* rpsU (D5067_0003285): 30S ribosomal protein S21 [K02970]
* rplA (D5067_0022115): 50S ribosomal protein L1 [K02863]
* rplB (D5067_0002025): 50S ribosomal protein L2 [K02886]
* rplC (D5067_0002010): 50S ribosomal protein L3 [K02906]
* rplD (D5067_0002015): 50S ribosomal protein L4 [K02926]
* rplE (D5067_0002070): 50S ribosomal protein L5 [K02931]
* rplF (D5067_0002085): 50S ribosomal protein L6 [K02933]
* rplI (D5067_0020835): 50S ribosomal protein L9 [K02939]
* rplJ (D5067_0022110): 50S ribosomal protein L10 [K02864]
* rplK (D5067_0022120): 50S ribosomal protein L11 [K02867]
* rplL (D5067_0022105): 50S ribosomal protein L7/L12 [K02935]
* rplM (D5067_0002480): 50S ribosomal protein L13 [K02871]
* rplN (D5067_0002060): 50S ribosomal protein L14 [K02874]
* rplO (D5067_0002105): 50S ribosomal protein L15 [K02876]
* rplP (D5067_0002045): 50S ribosomal protein L16 [K02878]
* rplQ (D5067_0002140): 50S ribosomal protein L17 [K02879]
* rplR (D5067_0002090): 50S ribosomal protein L18 [K02881]
* rplS (D5067_0005875): 50S ribosomal protein L19 [K02884]
* rplT (D5067_0013555): 50S ribosomal protein L20 [K02887]
* rplU (D5067_0002705): 50S ribosomal protein L21 [K02888]
* rplV (D5067_0002035): 50S ribosomal protein L22 [K02890]
* rplW (D5067_0002020): 50S ribosomal protein L23 [K02892]
* rplX (D5067_0002065): 50S ribosomal protein L24 [K02895]
* rplY (D5067_0007540): 50S ribosomal protein L25 [K02897]
* rpmA (D5067_0002710): 50S ribosomal protein L27 [K02899]
* rpmB (D5067_0000620): 50S ribosomal protein L28 [K02902]
* rpmC (D5067_0002050): 50S ribosomal protein L29 [K02904]
* rpmD (D5067_0002100): 50S ribosomal protein L30 [K02907]
* D5067_0017640: type B 50S ribosomal protein L31 [K02909]
* rpmE (D5067_0022775): 50S ribosomal protein L31 [K02909]
* rpmF (D5067_0014180): 50S ribosomal protein L32 [K02911]
* rpmG (D5067_0000625): 50S ribosomal protein L33 [K02913]
* D5067_0023475: 50S ribosomal protein L34 [K02914]
* rpmI (D5067_0013560): 50S ribosomal protein L35 [K02916]
* rpmJ (D5067_0002115): 50S ribosomal protein L36 [K02919]
* D5067_0017635: 50S ribosomal protein L36 [K02919]
